# Fatty acid degradation - Altererythrobacter arenosus
KEGG pathway altc00071
Organism: Altererythrobacter arenosus (Prokaryotes > Bacteria > Alphaproteobacteria > Altererythrobacter)
Projected from a reference pathway through KEGG orthologs, so not all of it need apply to this organism.
Only part of this genome's gene assignments is listed here.
Class: Metabolism > Lipid metabolism

Reactions:
* 3-Oxopalmitoyl-CoA <=> Tetradecanoyl-CoA + Acetyl-CoA. Tetradecanoyl-CoA + Acetyl-CoA <=> CoA + 3-Oxopalmitoyl-CoA (R03991, EC 2.3.1.16). Catalysed by acetyl-CoA acyltransferase: P7228_05280.
* 3-Oxotetradecanoyl-CoA <=> Lauroyl-CoA + Acetyl-CoA. Lauroyl-CoA + Acetyl-CoA <=> CoA + 3-Oxotetradecanoyl-CoA (R03858, EC 2.3.1.16). Catalysed by acetyl-CoA acyltransferase: P7228_05280.
* 3-Oxododecanoyl-CoA <=> Decanoyl-CoA + Acetyl-CoA. Decanoyl-CoA + Acetyl-CoA <=> CoA + 3-Oxododecanoyl-CoA (R04742, EC 2.3.1.16). Catalysed by acetyl-CoA acyltransferase: P7228_05280.
* 3-Oxodecanoyl-CoA <=> Octanoyl-CoA + Acetyl-CoA. Octanoyl-CoA + Acetyl-CoA <=> CoA + 3-Oxodecanoyl-CoA (R03778, EC 2.3.1.16). Catalysed by acetyl-CoA acyltransferase: P7228_05280.
* 3-Oxooctanoyl-CoA <=> Hexanoyl-CoA + Acetyl-CoA. Hexanoyl-CoA + Acetyl-CoA <=> CoA + 3-Oxooctanoyl-CoA (R04747, EC 2.3.1.16). Catalysed by acetyl-CoA acyltransferase: P7228_05280.
* 3-Oxohexanoyl-CoA <=> Butanoyl-CoA + Acetyl-CoA. Acetyl-CoA + Butanoyl-CoA <=> CoA + 3-Oxohexanoyl-CoA (R01177, EC 2.3.1.16). Catalysed by acetyl-CoA acyltransferase: P7228_05280.
* Acetoacetyl-CoA <=> Acetyl-CoA. 2 Acetyl-CoA <=> CoA + Acetoacetyl-CoA (R00238, EC 2.3.1.16). Catalysed by acetyl-CoA acyltransferase: P7228_05280.
* Hexadecanoic acid <=> Palmitoyl-CoA. ATP + Hexadecanoic acid + CoA <=> AMP + Palmitoyl-CoA + Diphosphate (R01280, EC 6.2.1.3). Catalysed by long-chain-fatty-acid---CoA ligase: P7228_06410.
* Primary alcohol <=> Aldehyde. Primary alcohol + NAD+ <=> Aldehyde + NADH + H+ (R00623, EC 1.1.1.1). Catalysed by S-(hydroxymethyl)glutathione dehydrogenase / alcohol dehydrogenase: P7228_10495.

Modules complete in this genome:
* beta-Oxidation, acyl-CoA synthesis (M00086)
